Organism: Vanilla planifolia
Source: MapMan bin assignment (PLAZA 5.0)

Large subunit (4):
HPP92_018062, HPP92_015543, HPP92_018049, HPP92_015484

Small subunit (1):
HPP92_010288

MapMan bin: RNA biosynthesis > RNA polymerase II-dependent transcription > transcription initiation > TFIIa basal transcription factor heterodimer
Identifier: 15.3.3.1
Parent bin: RNA biosynthesis > RNA polymerase II-dependent transcription > transcription initiation
Child terms with annotated genes: RNA biosynthesis > RNA polymerase II-dependent transcription > transcription initiation > TFIIa basal transcription factor heterodimer > large subunit (4); RNA biosynthesis > RNA polymerase II-dependent transcription > transcription initiation > TFIIa basal transcription factor heterodimer > small subunit (1)
